Aromatic amino acid biosynthesis in Methanofollis aquaemaris N2F9704

Genome GCF_017357525.1 (Euryarchaeota); 16 of 23 orthologous groups present.

- AroD, 3-dehydroquinate dehydratase (COG0710; EC 4.2.1.10): RJ40_RS08755 (WP_265580477.1, 211 aa)
- AroE, Shikimate 5-dehydrogenase (COG0169; EC 1.1.1.25): RJ40_RS08720 (WP_265580470.1, 450 aa)
- AroK, Shikimate kinase (COG0703; EC 2.7.1.71): RJ40_RS07235 (WP_265580186.1, 166 aa), RJ40_RS08720 (WP_265580470.1, 450 aa)
- AroA, 5-enolpyruvylshikimate-3-phosphate synthase (COG0128; EC 2.5.1.19): RJ40_RS08725 (WP_265580471.1, 421 aa)
- AroC, Chorismate synthase (COG0082; EC 4.2.3.5): RJ40_RS08715 (WP_265580469.1, 331 aa)
- PheA, Chorismate mutase (COG1605; EC 5.4.99.5): RJ40_RS08770 (WP_265580480.1, 94 aa)
- PheA2, Prephenate dehydratase (COG0077; EC 4.2.1.51): RJ40_RS08730 (WP_265580472.1, 270 aa)
- TyrA, Prephenate dehydrogenase (COG0287; EC 1.3.1.12): RJ40_RS08735 (WP_265580473.1, 273 aa)
- TrpE, Anthranilate/para-aminobenzoate synthases component I (COG0147): RJ40_RS07565 (WP_265580247.1, 466 aa)
- PabA, Anthranilate/para-aminobenzoate synthase component II (glutamine amidotransferase) (COG0512): RJ40_RS07560 (WP_265580246.1, 193 aa)
- TrpD, Anthranilate phosphoribosyltransferase glycosyltransferase domain (COG0547; EC 2.4.2.18): RJ40_RS07555 (WP_265580245.1, 338 aa)
- TrpF, Phosphoribosylanthranilate isomerase (COG0135; EC 5.3.1.24): RJ40_RS06255 (WP_265582618.1, 195 aa), RJ40_RS07545 (WP_265580243.1, 190 aa)
- TrpC, Indole-3-glycerol phosphate synthase (COG0134; EC 4.1.1.48): RJ40_RS07550 (WP_265580244.1, 253 aa)
- TrpA, Tryptophan synthase alpha chain (COG0159; EC 4.2.1.20): RJ40_RS07535 (WP_265580241.1, 266 aa)
- TrpB, Tryptophan synthase beta chain (COG0133; EC 4.2.1.20): RJ40_RS07540 (WP_265580242.1, 390 aa)
- TrpB2, Predicted alternative tryptophan synthase beta-subunit (paralog of TrpB) (COG1350; EC 4.2.1.20): RJ40_RS07570 (WP_265580248.1, 452 aa)
Not found in this genome: AroGA (COG2876), AroG1 (COG0722), AroG2 (COG3200), AroB (COG0337), AroQ (COG0757), AroK2 (COG1685), AroH (COG4401)
